Organism: Manihot esculenta
Source: CassavaCyc table of unknown date (computationally predicted pathway/genome database)

Steps:
1. protoheme + (2E,6E)-farnesyl diphosphate + H2O => ferroheme o + diphosphate (EC 2.5.1.141)
   enzyme: heme o biosynthesis, encoded by Manes.05G061000
2. ferroheme o + H2O + an oxidized electron carrier => ferroheme i + a reduced two electron carrier
   no enzyme is linked to this step in the database
3. ferroheme i + H2O + an oxidized electron carrier => hydroxyferroheme i + a reduced two electron carrier
   no enzyme is linked to this step in the database
4. hydroxyferroheme i => ferroheme a + H2O (spontaneous)

Genes (1): Manes.05G061000

This is the pathway heme a biosynthesis

Identifier: PWY-7856
Pathway class: Heme Biosynthesis
Linked pathways: protoheme -> heme b biosynthesis II (oxygen-independent) -> heme b biosynthesis I (aerobic)
Evidence in the reference record: experimental
